MapMan bin: Amino acid metabolism > biosynthesis > glutamate family > glutamate-derived amino acids > arginine
Species: Chenopodium quinoa
Database: MapMan bin assignment (PLAZA 5.0)
Identifier: 4.1.1.1.2
Parent bin: Amino acid metabolism > biosynthesis > glutamate family > glutamate-derived amino acids
Child terms with annotated genes: Amino acid metabolism > biosynthesis > glutamate family > glutamate-derived amino acids > arginine > carbamoyl phosphate synthetase heterodimer (4); Amino acid metabolism > biosynthesis > glutamate family > glutamate-derived amino acids > arginine > ornithine carbamoyltransferase (2); Amino acid metabolism > biosynthesis > glutamate family > glutamate-derived amino acids > arginine > argininosuccinate synthetase (2); Amino acid metabolism > biosynthesis > glutamate family > glutamate-derived amino acids > arginine > argininosuccinate lyase (2)

Amino acid metabolism > biosynthesis > glutamate family > glutamate-derived amino acids > arginine > carbamoyl phosphate synthetase heterodimer (4):
LOC110702481, AUR62010627, LOC110713923, LOC110685368

Amino acid metabolism > biosynthesis > glutamate family > glutamate-derived amino acids > arginine > ornithine carbamoyltransferase (2):
- LOC110717694 (ornithine carbamoyltransferase, chloroplastic-like)
- AUR62015395

Amino acid metabolism > biosynthesis > glutamate family > glutamate-derived amino acids > arginine > argininosuccinate synthetase (2):
LOC110703812, LOC110705557

Amino acid metabolism > biosynthesis > glutamate family > glutamate-derived amino acids > arginine > argininosuccinate lyase (2):
AUR62004928, LOC110737108
